# Folate transport and metabolism - Mycobacterium burgundiense
KEGG pathway mbug04981
Organism: Mycobacterium burgundiense (Prokaryotes > Bacteria > Actinomycetota > Mycolicibacterium)
The steps and any description are KEGG's general ones. This genome's genes are matched to them by orthology.
Only part of this genome's gene assignments is listed here.
Class: Organismal Systems > Digestive system

Genes
* MU0053_003102: dihydrofolate reductase [K00287; EC 1.5.1.3]
* metH (MU0053_002127): (GenBank) methionine synthase [K00548; EC 2.1.1.13]
* MU0053_003103: thymidylate synthase [K00560; EC 2.1.1.45]
* MU0053_001013: glycine hydroxymethyltransferase [K00600; EC 2.1.2.1]
* MU0053_000845: 5-formyltetrahydrofolate cyclo-ligase [K01934; EC 6.3.3.2]
